Organism: Gloeocapsopsis dulcis AAB1 = 1H9. Proteins placed by automatic annotation (unreviewed entries).

Member: 15-cis-phytoene desaturase (EC 1.3.5.5). Genes: BWI75_23075 (A0A6N8G1X7)
  2 a plastoquinone + 15-cis-phytoene = 9,9',15-tri-cis-zeta-carotene + 2 a plastoquinol [RHEA:30287]
Member: 9,9'-di-cis-zeta-carotene desaturase (EC 1.3.5.6). Genes: BWI75_17410 (A0A6N8G1K3)
  9,9'-di-cis-zeta-carotene + 2 a quinone = 7,7',9,9'-tetra-cis-lycopene + 2 a quinol [RHEA:30955]

Pathway: lycopene biosynthesis (carotenoid biosynthesis) in Gloeocapsopsis dulcis AAB1 = 1H9.
